One subsystem of AGORA2 Ruminiclostridium thermocellum ATCC 27405, a genome-scale metabolic model of Ruminiclostridium thermocellum ATCC 27405, version 2.01: 21 reactions and 17 genes.

1. 4-amino-4-deoxychorismate synthase, EC 2.6.1.85
   chorismate + L-glutamine → 4-amino-4-deoxychorismate + L-glutamate  (cytosol)
   Genes: CTHE_RS04520 or CTHE_RS04520 or (CTHE_RS00135 or CTHE_RS00130 or CTHE_RS00125)

2. 4-aminobenzoate synthase, EC 4.1.3.38
   4-amino-4-deoxychorismate → 4-Aminobenzoate + H+ + Pyruvate  (cytosol)
   Genes: CTHE_RS00145

3. dihydropteroate synthase, EC 2.5.1.15
   2-Amino-4-hydroxy-6-hydroxymethyl-7,8-dihydropteridine + 4-Aminobenzoate → Dihydropteroate + H2O  (cytosol)
   Genes: folP [CTHE_RS13475]

4. dihydrofolate synthase, EC 6.3.2.12
   ATP + Dihydropteroate + L-glutamate → ADP + 7,8-Dihydrofolate + H+ + phosphate  (cytosol)
   Genes: CTHE_RS07190 and CTHE_RS07190

5. dihydrofolate reductase, EC 1.5.1.3
   7,8-Dihydrofolate + NADP+ ⇌ Folate + NADPH  (cytosol)
   Genes: CTHE_RS06375 or folP [CTHE_RS13475]

6. Dihydrofolate Reductase, EC 1.5.1.3
   7,8-Dihydrofolate + H+ + NADPH ⇌ NADP+ + 5,6,7,8-Tetrahydrofolate  (cytosol)
   Genes: CTHE_RS06375 or folP [CTHE_RS13475]

7. TetrahydrofolateL-glutamate gamma-ligase (ADP-forming), EC 6.3.2.17
   ATP + L-glutamate + 5,6,7,8-Tetrahydrofolate → ADP + H+ + phosphate + Tetrahydrofolyl-[Glu](2)  (cytosol)
   Genes: CTHE_RS07190 and CTHE_RS07190

8. Formate-Tetrahydrofolate Ligase, EC 6.3.2.17
   ATP + Formate + 5,6,7,8-Tetrahydrofolate → 10-Formyltetrahydrofolate + ADP + phosphate  (cytosol)
   Genes: CTHE_RS12505

9. Folylpolyglutamate Synthetase (10Fthf), EC 6.3.2.17
   10-Formyltetrahydrofolate + ATP + 4 L-glutamate → 10-formyltetrahydrofolate-[Glu](5) + ADP + 3 H2O + H+ + phosphate  (cytosol)
   Genes: CTHE_RS07190 and CTHE_RS07190

10. Methenyltetrahydrofolate Cyclohydrolase, EC 3.5.4.9
   H2O + 5,10-Methenyltetrahydrofolate ⇌ 10-Formyltetrahydrofolate + H+  (cytosol)
   Genes: CTHE_RS12505 or (folD [CTHE_RS05670] and folD [CTHE_RS05670])

11. dihydropteroate synthase, EC 2.5.1.15
   2-Amino-4-hydroxy-6-hydroxymethyl-7,8-dihydropteridine diphosphate + 4-Aminobenzoate → Dihydropteroate + Diphosphate  (cytosol)
   Genes: folP [CTHE_RS13475]

12. Meso-diaminopimelate D-dehydrogenase, EC 1.4.1.16
   meso-2,6-Diaminoheptanedioate + H2O + NADP+ ⇌ H+ + L-2-Amino-6-oxopimelate + NADPH + Ammonium  (cytosol)
   Genes: CTHE_RS04770

13. dihydroneopterin aldolase, EC 4.1.2.25
   Dihydroneopterin → 2-Amino-4-hydroxy-6-hydroxymethyl-7,8-dihydropteridine + glycolaldehyde  (cytosol)
   Genes: folB [CTHE_RS13480]

14. 2-amino-4-hydroxy-6-hydroxymethyldihydropteridine diphosphokinase, EC 2.7.6.3
   2-Amino-4-hydroxy-6-hydroxymethyl-7,8-dihydropteridine + ATP → 2-Amino-4-hydroxy-6-hydroxymethyl-7,8-dihydropteridine diphosphate + AMP + H+  (cytosol)
   Genes: folK [CTHE_RS13485]

15. 5-Formethyltetrahydrofolate Cyclo-Ligase, EC 6.3.3.2
   5-formyltetrahydrofolate(2-) + ATP → ADP + 5,10-Methenyltetrahydrofolate + phosphate  (cytosol)
   Genes: CTHE_RS06720

16. Methylenetetrahydrofolate Dehydrogenase (NADP), EC 1.5.1.5
   5,10-Methylenetetrahydrofolate + NADP+ ⇌ 5,10-Methenyltetrahydrofolate + NADPH  (cytosol)
   Genes: folD [CTHE_RS05670] and folD [CTHE_RS05670]

17. methylenetetrahydrofolate reductase NADPH2, EC 1.5.1.20
   5-Methyltetrahydrofolate + NADP+ ⇌ 2 H+ + 5,10-Methylenetetrahydrofolate + NADPH  (cytosol)
   Genes: CTHE_RS11980 or metF [CTHE_RS00510]

18. GTP 7, 8-8, 9-Dihydrolase, EC 3.5.4.16
   GTP + H2O → Formamidopyrimidine nucleoside triphosphate  (cytosol)
   Genes: folE [CTHE_RS11460]

19. Formamidopyrimidine Nucleoside Triphosphate 7, 8-8, 9-Dihydrolase, EC 3.5.4.16
   Formamidopyrimidine nucleoside triphosphate + H2O → 2,5-Diaminopyrimidine nucleoside triphosphate + Formate + H+  (cytosol)
   Genes: folE [CTHE_RS11460]

20. GTP 7, 8-8, 9-Dihydrolase, EC 3.5.4.16
   2,5-Diaminopyrimidine nucleoside triphosphate → 2,5-Diamino-6-(5-triphosphoryl-3,4-trihydroxy-2-oxopentyl)- amino-4-oxopyrimidine  (cytosol)
   Genes: folE [CTHE_RS11460]

21. 2-Amino-4-Hydroxy-6- (Erythro-1, 2, 3-Trihydroxypropyl) Dihydropteridine Triphosphate 7, 8-8, 9-Dihydrolase, EC 3.5.4.16
   7,8-dihydroneopterin 3-triphosphate(4-) + H2O → 2,5-Diamino-6-(5-triphosphoryl-3,4-trihydroxy-2-oxopentyl)- amino-4-oxopyrimidine  (cytosol)
   Genes: folE [CTHE_RS11460]

Genes: CTHE_RS00145, CTHE_RS04520, CTHE_RS00135, CTHE_RS00130, CTHE_RS00125, CTHE_RS04770, CTHE_RS06375, folP, CTHE_RS07190, folB, CTHE_RS06720, CTHE_RS12505, folK, CTHE_RS11980, metF, folD, folE

Subsystem: Folate metabolism